Organism: Candidatus Contendobacter odensis Run_B_J11. Proteins placed by automatic annotation (unreviewed entries).

Sub-pathway: 1-deoxy-D-xylulose 5-phosphate from D-glyceraldehyde 3-phosphate and pyruvate
Step 1 of 1: 1-deoxy-D-xylulose-5-phosphate synthase (EC 2.2.1.7). Genes: dxs (BN874_400034, A0A7U7GDP4)
  D-glyceraldehyde 3-phosphate + pyruvate + H(+) = 1-deoxy-D-xylulose 5-phosphate + CO2 [RHEA:12605]

Pathway: 1-deoxy-D-xylulose 5-phosphate biosynthesis (metabolic intermediate biosynthesis) in Candidatus Contendobacter odensis Run_B_J11.
